Organism: Oryza alta
Source: MapMan bin assignment (PLAZA 5.0)

Genes assigned to this bin (2):
- GWHGAZTO026255
- GWHGAZTO076197

MapMan bin: RNA processing > pre-mRNA splicing > spliceosome assembly and disassembly > RNA helicase activities > RNA helicase (Prp28)
Identifier: 16.2.7.1.3
Parent bin: RNA processing > pre-mRNA splicing > spliceosome assembly and disassembly > RNA helicase activities
